One subsystem of AGORA2 Clostridium sticklandii DSM 519, a genome-scale metabolic model of Clostridium sticklandii DSM 519, version 2.01: 18 reactions and 22 genes.

1. aspartate kinase, irreversible
   L-aspartate + ATP => 4-Phospho-L-aspartate + ADP  (cytosol)
   Genes: 499177.3.1403.peg or 499177.3.2135.peg

2. aspartate-semialdehyde dehydrogenase, EC 1.2.1.11
   L-Aspartate 4-semialdehyde + NADP+ + phosphate <=> 4-Phospho-L-aspartate + H+ + NADPH  (cytosol)
   Genes: 499177.3.15_2.peg

3. homoserine dehydrogenase (NADH), EC 1.1.1.3
   L-homoserine + NAD+ <=> L-Aspartate 4-semialdehyde + H+ + NADH  (cytosol)
   Genes: 499177.3.898.peg

4. homoserine dehydrogenase (NADPH), EC 1.1.1.3
   L-homoserine + NADP+ <=> L-Aspartate 4-semialdehyde + H+ + NADPH  (cytosol)
   Genes: 499177.3.898.peg

5. homoserine kinase, EC 2.7.1.39
   ATP + L-homoserine => ADP + H+ + O-phosphonato-L-homoserine(2-)  (cytosol)
   Genes: 499177.3.2373_6.peg

6. Threonine Synthase, EC 4.2.3.1
   H2O + O-phosphonato-L-homoserine(2-) => phosphate + L-threonine  (cytosol)
   Genes: 499177.3.2372.peg

7. Threonine aldolase
   L-threonine => Acetaldehyde + Glycine  (cytosol)
   Genes: 499177.3.565.peg

8. glycine-cleavage complex, EC 1.4.4.2
   Glycine + H+ + Lipoylprotein => S-Aminomethyldihydrolipoylprotein + CO2  (cytosol)
   Genes: g.1828.peg.1651 or g.1828.peg.1241

9. glycine cleavage complex, EC 2.1.2.10
   S-Aminomethyldihydrolipoylprotein + 5,6,7,8-Tetrahydrofolate => Dihydrolipolprotein + 5,10-Methylenetetrahydrofolate + Ammonium  (cytosol)
   Genes: ((g.1828.peg.1357 or g.1828.peg.536) and g.1828.peg.1771) or g.1828.peg.1848

10. glycine-cleavage complex, EC 1.8.1.4
   Dihydrolipolprotein + NAD+ => H+ + Lipoylprotein + NADH  (cytosol)
   Genes: g.1828.peg.285 or (unknown gene and (g.1828.peg.536 or g.1828.peg.1357)) or ((g.1828.peg.536 or g.1828.peg.1357) and g.1828.peg.1241 and g.1828.peg.1651)

11. glycine C-acetyltransferase, EC 2.3.1.29
   Acetyl-CoA + Glycine <=> L-2-amino-3-oxobutanoic acid + CoA  (cytosol)
   Genes: 499177.3.1608_4.peg

12. L-threonine dehydrogenase, EC 1.1.1.103
   NAD+ + L-threonine => L-2-amino-3-oxobutanoic acid + H+ + NADH  (cytosol)
   Genes: 499177.3.1609.peg

13. L-Threonine Deaminase, EC 4.3.1.19
   L-threonine => 2-Oxobutanoate + Ammonium  (cytosol)
   Genes: 499177.3.392_2.peg

14. 2-Oxobutanoate Dehydrogenase, Cytosolic
   2-Oxobutanoate + CoA + NAD+ => CO2 + NADH + Propanoyl-CoA  (cytosol)

15. Phosphoserine Phosphatase (L-Serine), EC 3.1.3.3
   H2O + O-Phospho-L-serine => phosphate + L-serine  (cytosol)
   Genes: 499177.3.974_4.peg

16. glycine hydroxymethyltransferase
   L-serine + 5,6,7,8-Tetrahydrofolate => Glycine + H2O + 5,10-Methylenetetrahydrofolate  (cytosol)
   Genes: 499177.3.1283.peg or 499177.3.415.peg

17. serine-pyruvate aminotransferase, EC 2.6.1.51
   Pyruvate + L-serine <=> L-alanine + 3-hydroxypyruvate  (cytosol)
   Genes: unknown gene and g.1828.peg.312

18. d_Serine deaminase, EC 4.3.1.18
   D-serine => Ammonium + Pyruvate  (cytosol)
   Genes: g.1828.peg.1616

Subsystem: Glycine, serine, alanine, and threonine metabolism